Organism: Arenimonas metalli CF5-1. Proteins placed by automatic annotation (unreviewed entries).

Sub-pathway: acetyl-CoA from acetate
Step 1 of 2: acetate kinase (EC 2.7.2.1). Genes: ackA (N787_01750, A0A091BRU6)
  acetate + ATP = acetyl phosphate + ADP [RHEA:11352]

Pathway: acetyl-CoA biosynthesis (metabolic intermediate biosynthesis) in Arenimonas metalli CF5-1.
